Tricarboxylic acid cycle in Sinorhizobium saheli

Class: Carbohydrate metabolism. Proteins placed by automatic annotation (unreviewed entries).

Sub-pathway: isocitrate from oxaloacetate
Step 1 of 2: citrate synthase (unknown stereospecificity) (EC 2.3.3.16); citrate (Si)-synthase (EC 2.3.3.1). Genes: gltA (ATB98_26405, A0A178YDC0)
  oxaloacetate + acetyl-CoA + H2O = citrate + CoA + H(+) [RHEA:16845]
Step 2 of 2: aconitate hydratase (EC 4.2.1.3); 2-methylisocitrate dehydratase (EC 4.2.1.99). Genes: ATB98_09525 (A0A178YR27)
  citrate = D-threo-isocitrate [RHEA:10336]
  (2S,3R)-3-hydroxybutane-1,2,3-tricarboxylate = 2-methyl-cis-aconitate + H2O [RHEA:17941]

Sub-pathway: succinate from succinyl-CoA (ligase route)
Step 1 of 1: succinate--CoA ligase (ADP-forming) (EC 6.2.1.5); succinate--CoA ligase (GDP-forming) (EC 6.2.1.4). Genes: sucD (ATB98_11375, A0A178YDS5), sucD (ATB98_08910, A0A178YRG2)
  succinate + ATP + CoA = succinyl-CoA + ADP + phosphate [RHEA:17661]
  GTP + succinate + CoA = succinyl-CoA + GDP + phosphate [RHEA:22120]
Step 1 of 1: succinate--CoA ligase (ADP-forming) (EC 6.2.1.5); succinate--CoA ligase (GDP-forming) (EC 6.2.1.4); malate--CoA ligase (EC 6.2.1.9). Genes: sucC (ATB98_11370, A0A178YF90), sucC (ATB98_08915, A0A178YR78)
  succinate + ATP + CoA = succinyl-CoA + ADP + phosphate [RHEA:17661]
  GTP + succinate + CoA = succinyl-CoA + GDP + phosphate [RHEA:22120]
  (S)-malate + ATP + CoA = (S)-malyl-CoA + ADP + phosphate [RHEA:26193]

Sub-pathway: fumarate from succinate (eukaryal route)
Step 1 of 1: succinate dehydrogenase (EC 1.3.5.1). Genes: ATB98_11345 (A0A178YDR8), ATB98_11340 (A0A178YDY6)
  a quinone + succinate = fumarate + a quinol [RHEA:40523]

Sub-pathway: (S)-malate from fumarate
Step 1 of 1: fumarate hydratase (EC 4.2.1.2). Genes: fumC (ATB98_21625, A0A178YSG9)
  (S)-malate = fumarate + H2O [RHEA:12460]

Not placed at a step:
Other members. Genes: ATB98_11335 (A0A178YED3)
